acyl-CoA hydrolysis

Organism: Zea mays CML103
Source: MaizeGDB_E2P2_CML103 E2P2 pathway table (computationally predicted pathway/genome database)

Reactions in order:
1. a 2,3,4-saturated fatty acyl CoA + H2O => a 2,3,4-saturated fatty acid + coenzyme A + H+ (EC 3.1.2.20; THIOESTER-RXN; location: periplasm (sensu Gram-negative Bacteria), cytosol)
   enzyme: acyl-CoA hydrolase, encoded by Zm00021ab103290, Zm00021ab146620, Zm00021ab436940

Genes (3): Zm00021ab103290, Zm00021ab146620, Zm00021ab436940

Identifier: PWY-5148
Synonyms: acyl-CoA thioesterase pathway
Pathway class: Fatty Acid and Lipid Biosynthesis
Evidence in the reference record: experimental

Summary (from the reference record of this pathway):
Acyl-CoA thioesterase hydrolyzes fatty acyl-CoAs to free fatty acids. In eukaryotes, the enzyme activity has been detected in the cytosol, ER, mitochondrion and peroxisome. In prokaryotes, the enzymes activity is localized in the periplasm and cytosol. The physiological roles of acyl-CoA thioesterase remain unclear. Works in animal and yeast shed some preliminary clue about the involvement of the enzyme in fatty acid oxidation. ACH2 is the first cloned plant acyl-CoA thioesterase[PMID 14660652]. The gene is highly expressed in mature tissues rather than in germinating seedlings where fatty acid beta-oxidation predominantly occurs. It indicates the role of ACH2 is not linked to fatty acid oxidation.
